A KEGG organism pathway
Organism: Sphingobacterium faecium (Prokaryotes > Bacteria > Bacteroidota > Sphingobacterium)
Derived from the reference map by orthology, which does not show that the pathway is active here.

[Reaction sequence 1]
1) Chorismate => Anthranilate. Chorismate + Ammonia <=> Anthranilate + Pyruvate + H2O (R00985, EC 4.1.3.27). Catalysed by anthranilate synthase component I: MUK51_16830; anthranilate synthase component II: MUK51_16840. Alternatively: Chorismate + L-Glutamine <=> Anthranilate + Pyruvate + L-Glutamate (R00986, EC 4.1.3.27). Catalysed by anthranilate synthase component I: MUK51_16830; anthranilate synthase component II: MUK51_16840.
2) Anthranilate <=> N-(5-Phospho-D-ribosyl)anthranilate. N-(5-Phospho-D-ribosyl)anthranilate + Diphosphate <=> Anthranilate + 5-Phospho-alpha-D-ribose 1-diphosphate (R01073, EC 2.4.2.18). Catalysed by anthranilate phosphoribosyltransferase: trpD (MUK51_15150).
3) N-(5-Phospho-D-ribosyl)anthranilate <=> 1-(2-Carboxyphenylamino)-1-deoxy-D-ribulose 5-phosphate (R03509, EC 5.3.1.24). Catalysed by phosphoribosylanthranilate isomerase: MUK51_15155.
4) 1-(2-Carboxyphenylamino)-1-deoxy-D-ribulose 5-phosphate <=> Indoleglycerol phosphate. 1-(2-Carboxyphenylamino)-1-deoxy-D-ribulose 5-phosphate <=> Indoleglycerol phosphate + CO2 + H2O (R03508, EC 4.1.1.48). Catalysed by indole-3-glycerol phosphate synthase: trpC (MUK51_16845).
5) Indoleglycerol phosphate <=> L-Tryptophan. L-Serine + Indoleglycerol phosphate <=> L-Tryptophan + D-Glyceraldehyde 3-phosphate + H2O (R02722, EC 4.2.1.20). Catalysed by tryptophan synthase alpha chain: trpA (MUK51_15165); tryptophan synthase beta chain: trpB (MUK51_15160).

[Reaction sequence 2 (genes listed for only part of it)]
1) Phosphoenolpyruvate + D-Erythrose 4-phosphate => 2-Dehydro-3-deoxy-D-arabino-heptonate 7-phosphate. Reaction R01826. No gene is listed for this step.
2) 2-Dehydro-3-deoxy-D-arabino-heptonate 7-phosphate => 3-Dehydroquinate. 2-Dehydro-3-deoxy-D-arabino-heptonate 7-phosphate <=> 3-Dehydroquinate + Orthophosphate (R03083, EC 4.2.3.4). Catalysed by 3-dehydroquinate synthase: aroB (MUK51_09570).
3) 3-Dehydroquinate <=> 3-Dehydroshikimate. 3-Dehydroquinate <=> 3-Dehydroshikimate + H2O (R03084, EC 4.2.1.10). Catalysed by 3-dehydroquinate dehydratase II: aroQ (MUK51_12860).
4) 3-Dehydroshikimate <=> Shikimate. Reaction R02413. No gene is listed for this step.
5) Shikimate => Shikimate 3-phosphate. ATP + Shikimate <=> ADP + Shikimate 3-phosphate (R02412, EC 2.7.1.71). Catalysed by shikimate kinase: MUK51_14550.
6) Shikimate 3-phosphate <=> 5-O-(1-Carboxyvinyl)-3-phosphoshikimate. Phosphoenolpyruvate + Shikimate 3-phosphate <=> Orthophosphate + 5-O-(1-Carboxyvinyl)-3-phosphoshikimate (R03460, EC 2.5.1.19). Catalysed by 3-phosphoshikimate 1-carboxyvinyltransferase: aroA (MUK51_03710).
7) 5-O-(1-Carboxyvinyl)-3-phosphoshikimate => Chorismate. 5-O-(1-Carboxyvinyl)-3-phosphoshikimate <=> Chorismate + Orthophosphate (R01714, EC 4.2.3.5). Catalysed by chorismate synthase: aroC (MUK51_03705).

[Reaction sequence 3]
1) Chorismate <=> Prephenate (R01715, EC 5.4.99.5). Catalysed by chorismate mutase: MUK51_03715.
2) Prephenate => Phenylpyruvate. Prephenate <=> Phenylpyruvate + H2O + CO2 (R01373, EC 4.2.1.51). Catalysed by prephenate dehydratase: MUK51_03720.
3) Phenylpyruvate <=> L-Phenylalanine. L-Phenylalanine + 2-Oxoglutarate <=> Phenylpyruvate + L-Glutamate (R00694, EC 2.6.1.1, 2.6.1.9). Catalysed by aspartate aminotransferase: MUK51_04380, MUK51_11675; histidinol-phosphate aminotransferase: hisC (MUK51_15720).

[Reaction sequence 4]
1) Chorismate <=> Prephenate. Reaction R01715 (MUK51_03715), as in step 1 of reaction sequence 3.
2) Prephenate <=> 3-(4-Hydroxyphenyl)pyruvate. Prephenate + NAD+ <=> 3-(4-Hydroxyphenyl)pyruvate + CO2 + NADH + H+ (R01728, EC 1.3.1.12). Catalysed by prephenate dehydrogenase: MUK51_08205.
3) 3-(4-Hydroxyphenyl)pyruvate <=> L-Tyrosine. L-Tyrosine + 2-Oxoglutarate <=> 3-(4-Hydroxyphenyl)pyruvate + L-Glutamate (R00734, EC 2.6.1.1, 2.6.1.9). Catalysed by aspartate aminotransferase: MUK51_04380, MUK51_11675; histidinol-phosphate aminotransferase: hisC.

[Further reactions]
- L-Arogenate => L-Phenylalanine. L-Arogenate <=> L-Phenylalanine + H2O + CO2 (R00691, EC 4.2.1.51). Catalysed by prephenate dehydratase: MUK51_03720.
- Indoleglycerol phosphate <=> Indole. Indoleglycerol phosphate <=> Indole + D-Glyceraldehyde 3-phosphate (R02340, EC 4.2.1.20). Catalysed by tryptophan synthase alpha chain: trpA; tryptophan synthase beta chain: trpB.
- Indole => L-Tryptophan. L-Serine + Indole <=> L-Tryptophan + H2O (R00674, EC 4.2.1.20). Catalysed by tryptophan synthase alpha chain: trpA; tryptophan synthase beta chain: trpB.
- L-Phenylalanine => L-Tyrosine. Tetrahydrobiopterin + L-Phenylalanine + Oxygen <=> Dihydrobiopterin + L-Tyrosine + H2O (R01795, EC 1.14.16.1). Catalysed by phenylalanine-4-hydroxylase: MUK51_02430.

This pathway is Phenylalanine, tyrosine and tryptophan biosynthesis - Sphingobacterium faecium.
KEGG pathway sfae00400
Class: Metabolism > Amino acid metabolism

[Modules complete in this genome]
- Tryptophan biosynthesis, chorismate => tryptophan (M00023)
